Pathway: Valine, leucine and isoleucine degradation - Embiotoca jacksoni (black perch)
KEGG pathway eja00280
Organism: Embiotoca jacksoni (black perch) (Eukaryotes > Animals > Fishes > other Teleostei)
The steps and any description are KEGG's general ones. This genome's genes are matched to them by orthology.
Class: Metabolism > Amino acid metabolism

## Leucine degradation, leucine => acetoacetate + acetyl-CoA (module M00036, complete in this genome)
1. L-Leucine <=> 4-Methyl-2-oxopentanoate. L-Leucine + 2-Oxoglutarate <=> 4-Methyl-2-oxopentanoate + L-Glutamate (R01090, EC 2.6.1.42). Catalysed by branched-chain amino acid aminotransferase: bcat1 (138202548), bcat2 (138207818).
2. 4-Methyl-2-oxopentanoate + Enzyme N6-(lipoyl)lysine => [Dihydrolipoyllysine-residue (2-methylpropanoyl)transferase] S-(3-methylbutanoyl)dihydrolipoyllysine. 4-Methyl-2-oxopentanoate + Thiamin diphosphate <=> 3-Methyl-1-hydroxybutyl-ThPP + CO2 (R07601, EC 1.2.4.4). Catalysed by 2-oxoisovalerate dehydrogenase E1 component subunit alpha: bckdha (138205268); 2-oxoisovalerate dehydrogenase E1 component subunit beta: bckdhb (138194552). Then: 3-Methyl-1-hydroxybutyl-ThPP + Enzyme N6-(lipoyl)lysine <=> [Dihydrolipoyllysine-residue (2-methylpropanoyl)transferase] S-(3-methylbutanoyl)dihydrolipoyllysine + Thiamin diphosphate (R07602, EC 1.2.4.4). Catalysed by 2-oxoisovalerate dehydrogenase E1 component subunit alpha: bckdha; 2-oxoisovalerate dehydrogenase E1 component subunit beta: bckdhb.
3. [Dihydrolipoyllysine-residue (2-methylpropanoyl)transferase] S-(3-methylbutanoyl)dihydrolipoyllysine => 3-Methylbutanoyl-CoA + Enzyme N6-(dihydrolipoyl)lysine. 3-Methylbutanoyl-CoA + Enzyme N6-(dihydrolipoyl)lysine <=> CoA + [Dihydrolipoyllysine-residue (2-methylpropanoyl)transferase] S-(3-methylbutanoyl)dihydrolipoyllysine (R04097, EC 2.3.1.168). Catalysed by 2-oxoisovalerate dehydrogenase E2 component (dihydrolipoyl transacylase): dbt (138194850).
4. Enzyme N6-(dihydrolipoyl)lysine => Enzyme N6-(lipoyl)lysine. Enzyme N6-(dihydrolipoyl)lysine + NAD+ <=> Enzyme N6-(lipoyl)lysine + NADH + H+ (R07618, EC 1.8.1.4). Catalysed by dihydrolipoyl dehydrogenase: dldh (138206194).
5. From the product of step 3: 3-Methylbutanoyl-CoA => 3-Methylcrotonyl-CoA. 3-Methylbutanoyl-CoA + FAD <=> 3-Methylcrotonyl-CoA + FADH2 (R04095, EC 1.3.8.4, 1.3.8.7). Catalysed by acyl-CoA dehydrogenase: acadm (138193917); isovaleryl-CoA dehydrogenase: ivd (138199959).
6. 3-Methylcrotonyl-CoA => 3-Methylglutaconyl-CoA. ATP + 3-Methylcrotonyl-CoA + HCO3- <=> ADP + Orthophosphate + 3-Methylglutaconyl-CoA (R04138, EC 6.4.1.4). Catalysed by 3-methylcrotonyl-CoA carboxylase alpha subunit: mccc1 (138200406); 3-methylcrotonyl-CoA carboxylase beta subunit: mccc2 (138191499), 138200401.
7. 3-Methylglutaconyl-CoA <=> (S)-3-Hydroxy-3-methylglutaryl-CoA. (S)-3-Hydroxy-3-methylglutaryl-CoA <=> 3-Methylglutaconyl-CoA + H2O (R02085, EC 4.2.1.18). Catalysed by methylglutaconyl-CoA hydratase: auh (138210078).
8. (S)-3-Hydroxy-3-methylglutaryl-CoA => Acetoacetate. (S)-3-Hydroxy-3-methylglutaryl-CoA <=> Acetyl-CoA + Acetoacetate (R01360, EC 4.1.3.4). Catalysed by hydroxymethylglutaryl-CoA lyase: hmgcll1 (138195437), hmgcl (138199722).

## Propanoyl-CoA metabolism, propanoyl-CoA => succinyl-CoA (module M00741, complete in this genome)
1. Propanoyl-CoA => (S)-Methylmalonyl-CoA. ATP + Propanoyl-CoA + HCO3- <=> ADP + Orthophosphate + (S)-Methylmalonyl-CoA (R01859, EC 6.4.1.3). Catalysed by propionyl-CoA carboxylase alpha subunit: pcca (138213506); propionyl-CoA carboxylase beta subunit: pccb (138200166).
2. (S)-Methylmalonyl-CoA <=> (R)-Methylmalonyl-CoA. (R)-Methylmalonyl-CoA <=> (S)-Methylmalonyl-CoA (R02765, EC 5.1.99.1). Catalysed by methylmalonyl-CoA/ethylmalonyl-CoA epimerase: mcee (138213269).
3. (R)-Methylmalonyl-CoA <=> Succinyl-CoA (R00833, EC 5.4.99.2). Catalysed by methylmalonyl-CoA mutase: mmut (138203596).

## Further reactions
* 3-Methyl-2-oxobutanoic acid + Thiamin diphosphate => 2-Methyl-1-hydroxypropyl-ThPP. 3-Methyl-2-oxobutanoic acid + Thiamin diphosphate <=> 2-Methyl-1-hydroxypropyl-ThPP + CO2 (R07599, EC 1.2.4.4). Catalysed by 2-oxoisovalerate dehydrogenase E1 component subunit alpha: bckdha; 2-oxoisovalerate dehydrogenase E1 component subunit beta: bckdhb.
* 2-Methyl-1-hydroxypropyl-ThPP + Enzyme N6-(lipoyl)lysine <=> [Dihydrolipoyllysine-residue (2-methylpropanoyl)transferase] S-(2-methylpropanoyl)dihydrolipoyllysine + Thiamin diphosphate (R07600, EC 1.2.4.4). Catalysed by 2-oxoisovalerate dehydrogenase E1 component subunit alpha: bckdha; 2-oxoisovalerate dehydrogenase E1 component subunit beta: bckdhb.
* (S)-3-Methyl-2-oxopentanoic acid + Thiamin diphosphate => 2-Methyl-1-hydroxybutyl-ThPP. (S)-3-Methyl-2-oxopentanoic acid + Thiamin diphosphate <=> 2-Methyl-1-hydroxybutyl-ThPP + CO2 (R07603, EC 1.2.4.4). Catalysed by 2-oxoisovalerate dehydrogenase E1 component subunit alpha: bckdha; 2-oxoisovalerate dehydrogenase E1 component subunit beta: bckdhb.
* Enzyme N6-(lipoyl)lysine + 2-Methyl-1-hydroxybutyl-ThPP => [Dihydrolipoyllysine-residue (2-methylpropanoyl)transferase] S-(2-methylbutanoyl)dihydrolipoyllysine + Thiamin diphosphate. 2-Methyl-1-hydroxybutyl-ThPP + Enzyme N6-(lipoyl)lysine <=> [Dihydrolipoyllysine-residue (2-methylpropanoyl)transferase] S-(2-methylbutanoyl)dihydrolipoyllysine + Thiamin diphosphate (R07604, EC 1.2.4.4). Catalysed by 2-oxoisovalerate dehydrogenase E1 component subunit alpha: bckdha; 2-oxoisovalerate dehydrogenase E1 component subunit beta: bckdhb.
* [Dihydrolipoyllysine-residue (2-methylpropanoyl)transferase] S-(2-methylbutanoyl)dihydrolipoyllysine => (S)-2-Methylbutanoyl-CoA + Enzyme N6-(dihydrolipoyl)lysine. (S)-2-Methylbutanoyl-CoA + Enzyme N6-(dihydrolipoyl)lysine <=> CoA + [Dihydrolipoyllysine-residue (2-methylpropanoyl)transferase] S-(2-methylbutanoyl)dihydrolipoyllysine (R03174, EC 2.3.1.168). Catalysed by 2-oxoisovalerate dehydrogenase E2 component (dihydrolipoyl transacylase): dbt.
* (S)-2-Methylbutanoyl-CoA => 2-Methylbut-2-enoyl-CoA. (S)-2-Methylbutanoyl-CoA + Acceptor <=> 2-Methylbut-2-enoyl-CoA + Reduced acceptor (R03172, EC 1.3.8.1, 1.3.8.5, 1.3.8.7). Catalysed by butyryl-CoA dehydrogenase: acads (138208609); acyl-CoA dehydrogenase: acadm; short-chain 2-methylacyl-CoA dehydrogenase: acadsb (138204852).
* 2-Methylbut-2-enoyl-CoA => (2S,3S)-3-Hydroxy-2-methylbutanoyl-CoA. (2S,3S)-3-Hydroxy-2-methylbutanoyl-CoA <=> 2-Methylbut-2-enoyl-CoA + H2O (R04204, EC 4.2.1.17). Catalysed by enoyl-CoA hydratase: echs1 (138195406); enoyl-CoA hydratase / 3-hydroxyacyl-CoA dehydrogenase / 3,2-trans-enoyl-CoA isomerase: ehhadh (138201293); enoyl-CoA hydratase / long-chain 3-hydroxyacyl-CoA dehydrogenase: hadhab (138200209).
* (2S,3S)-3-Hydroxy-2-methylbutanoyl-CoA <=> 2-Methylacetoacetyl-CoA. (2S,3S)-3-Hydroxy-2-methylbutanoyl-CoA + NAD+ <=> 2-Methylacetoacetyl-CoA + NADH + H+ (R04203, EC 1.1.1.178, 1.1.1.35). Catalysed by 3-hydroxyacyl-CoA dehydrogenase: hadh (138209513); enoyl-CoA hydratase / 3-hydroxyacyl-CoA dehydrogenase / 3,2-trans-enoyl-CoA isomerase: ehhadh; 3-hydroxyacyl-CoA dehydrogenase / 3-hydroxy-2-methylbutyryl-CoA dehydrogenase: hsd17b10 (138194677).
* 2-Methylacetoacetyl-CoA => Propanoyl-CoA + Acetyl-CoA. Propanoyl-CoA + Acetyl-CoA <=> CoA + 2-Methylacetoacetyl-CoA (R00927, EC 2.3.1.16). Catalysed by acetyl-CoA acyltransferase 2: acaa2 (138215751); acetyl-CoA acyltransferase: hadhb (138205574); acetyl-CoA acyltransferase 1: acaa1 (138209361).
* Acetyl-CoA <=> Acetoacetyl-CoA. 2 Acetyl-CoA <=> CoA + Acetoacetyl-CoA (R00238, EC 2.3.1.16, 2.3.1.9). Catalysed by acetyl-CoA C-acetyltransferase: acat1 (138196742), acat2 (138203355); acetyl-CoA acyltransferase 2: acaa2; acetyl-CoA acyltransferase: hadhb; acetyl-CoA acyltransferase 1: acaa1.
* Acetyl-CoA + Acetoacetyl-CoA => (S)-3-Hydroxy-3-methylglutaryl-CoA. (S)-3-Hydroxy-3-methylglutaryl-CoA + CoA <=> Acetyl-CoA + H2O + Acetoacetyl-CoA (R01978, EC 2.3.3.10). Catalysed by hydroxymethylglutaryl-CoA synthase: hmgcs1 (138210031).
* [Dihydrolipoyllysine-residue (2-methylpropanoyl)transferase] S-(2-methylpropanoyl)dihydrolipoyllysine => 2-Methylpropanoyl-CoA + Enzyme N6-(dihydrolipoyl)lysine. 2-Methylpropanoyl-CoA + Enzyme N6-(dihydrolipoyl)lysine <=> CoA + [Dihydrolipoyllysine-residue (2-methylpropanoyl)transferase] S-(2-methylpropanoyl)dihydrolipoyllysine (R02662, EC 2.3.1.168). Catalysed by 2-oxoisovalerate dehydrogenase E2 component (dihydrolipoyl transacylase): dbt.
* 2-Methylpropanoyl-CoA => 2-Methylprop-2-enoyl-CoA. 2-Methylpropanoyl-CoA + Acceptor <=> 2-Methylprop-2-enoyl-CoA + Reduced acceptor (R02661, EC 1.3.8.1, 1.3.8.5, 1.3.8.7, 1.3.99.-). Catalysed by butyryl-CoA dehydrogenase: acads; acyl-CoA dehydrogenase: acadm; short-chain 2-methylacyl-CoA dehydrogenase: acadsb; isobutyryl-CoA dehydrogenase: acad8 (138197481).
* 2-Methylprop-2-enoyl-CoA => (S)-3-Hydroxyisobutyryl-CoA. 2-Methylprop-2-enoyl-CoA + H2O <=> (S)-3-Hydroxyisobutyryl-CoA (R04224, EC 4.2.1.17). Catalysed by enoyl-CoA hydratase: echs1; enoyl-CoA hydratase / 3-hydroxyacyl-CoA dehydrogenase / 3,2-trans-enoyl-CoA isomerase: ehhadh; enoyl-CoA hydratase / long-chain 3-hydroxyacyl-CoA dehydrogenase: hadhab.
* (S)-3-Hydroxyisobutyryl-CoA => (S)-3-Hydroxyisobutyrate. (S)-3-Hydroxyisobutyryl-CoA + H2O <=> CoA + (S)-3-Hydroxyisobutyrate (R05064, EC 3.1.2.4). Catalysed by 3-hydroxyisobutyryl-CoA hydrolase: hibch (138201409).
* (S)-3-Hydroxyisobutyrate <=> (S)-Methylmalonate semialdehyde. (S)-3-Hydroxyisobutyrate + NAD+ <=> (S)-Methylmalonate semialdehyde + NADH + H+ (R05066, EC 1.1.1.31). Catalysed by 3-hydroxyisobutyrate dehydrogenase: hibadhb (138194324), hibadha (138214455).
* (S)-Methylmalonate semialdehyde => Methylmalonate. (S)-Methylmalonate semialdehyde + NAD+ + H2O <=> Methylmalonate + NADH + H+ (R03869, EC 1.2.1.3). Catalysed by aldehyde dehydrogenase (NAD+): aldh3a2b (138196263), aldh16a1 (138198419), 138208541, 138208543, 138211883; aldehyde dehydrogenase family 9 member A1: aldh9a1a.1 (138199063), aldh9a1b (138207389); aldehyde dehydrogenase family 7 member A1: aldh7a1 (138198564).
* Methylmalonate => (R)-Methylmalonyl-CoA. Methylmalonate + CoA + ATP <=> (R)-Methylmalonyl-CoA + AMP + Diphosphate (R03383, EC 6.2.1.-). Catalysed by malonyl-CoA/methylmalonyl-CoA synthetase: acsf3 (138213326).
* (S)-Methylmalonate semialdehyde => Methylmalonate. Methylmalonate + Hydrogen peroxide <=> (S)-Methylmalonate semialdehyde + Oxygen + H2O (R03871, EC 1.2.3.1). Catalysed by aldehyde oxidase: aox6 (138206910).
* 3-Methylcrotonyl-CoA <=> 3-Hydroxyisovaleryl-CoA. 3-Hydroxyisovaleryl-CoA <=> 3-Methylcrotonyl-CoA + H2O (R04137, EC 4.2.1.17). Catalysed by enoyl-CoA hydratase: echs1; enoyl-CoA hydratase / 3-hydroxyacyl-CoA dehydrogenase / 3,2-trans-enoyl-CoA isomerase: ehhadh; enoyl-CoA hydratase / long-chain 3-hydroxyacyl-CoA dehydrogenase: hadhab.
* Acetoacetate <=> Acetoacetyl-CoA. Succinyl-CoA + Acetoacetate <=> Succinate + Acetoacetyl-CoA (R00410, EC 2.8.3.5). Catalysed by 3-oxoacid CoA-transferase: oxct1a (138192014).
* Acetoacetate => Acetoacetyl-CoA. ATP + Acetoacetate + CoA <=> AMP + Diphosphate + Acetoacetyl-CoA (R01357, EC 6.2.1.16). Catalysed by acetoacetyl-CoA synthetase: aacs (138191996).
* L-Valine <=> 3-Methyl-2-oxobutanoic acid. L-Valine + 2-Oxoglutarate <=> 3-Methyl-2-oxobutanoic acid + L-Glutamate (R01214, EC 2.6.1.42). Catalysed by branched-chain amino acid aminotransferase: bcat1, bcat2.
* (R)-3-Amino-2-methylpropanoate <=> 2-Methyl-3-oxopropanoate. (R)-3-Amino-2-methylpropanoate + Pyruvate <=> 2-Methyl-3-oxopropanoate + L-Alanine (R02050, EC 2.6.1.40). Catalysed by alanine-glyoxylate transaminase / (R)-3-amino-2-methylpropionate-pyruvate transaminase: agxt2 (138211069).
* 2-Methyl-3-oxopropanoate => Propanoyl-CoA. 2-Methyl-3-oxopropanoate + CoA + NAD+ <=> Propanoyl-CoA + CO2 + NADH + H+ (R00922, EC 1.2.1.27). Catalysed by malonate-semialdehyde dehydrogenase (acetylating) / methylmalonate-semialdehyde dehydrogenase: aldh6a1 (138199874), 138203570.
* L-Isoleucine => (S)-3-Methyl-2-oxopentanoic acid. L-Isoleucine + H2O + Oxygen <=> (S)-3-Methyl-2-oxopentanoic acid + Ammonia + Hydrogen peroxide (R02197, EC 1.4.3.2). Catalysed by L-amino-acid oxidase: il4i1 (138196868), 138214197.
* L-Isoleucine <=> (S)-3-Methyl-2-oxopentanoic acid. L-Isoleucine + 2-Oxoglutarate <=> (S)-3-Methyl-2-oxopentanoic acid + L-Glutamate (R02199, EC 2.6.1.42). Catalysed by branched-chain amino acid aminotransferase: bcat1, bcat2.
* L-3-Aminoisobutanoate <=> (S)-Methylmalonate semialdehyde. L-3-Aminoisobutanoate + 2-Oxoglutarate <=> (S)-Methylmalonate semialdehyde + L-Glutamate (R04188, EC 2.6.1.22). Catalysed by 4-aminobutyrate aminotransferase / (S)-3-amino-2-methylpropionate transaminase: abat (138198426).

## Modules complete in this genome
* Leucine degradation, leucine => acetoacetate + acetyl-CoA (M00036)
* Propanoyl-CoA metabolism, propanoyl-CoA => succinyl-CoA (M00741)
